# Folate biosynthesis - Sulfurospirillum multivorans
KEGG pathway smul00790
Organism: Sulfurospirillum multivorans (Prokaryotes > Bacteria > Campylobacterota > Sulfurospirillum)
Genes are placed on KEGG's reference pathway by orthology. The organism may not use every step.
Class: Metabolism > Metabolism of cofactors and vitamins

PreQ1 biosynthesis, GTP => 7-Aminomethyl-7-deazaguanine (module M00988, complete in this genome)
(1) GTP => Formamidopyrimidine nucleoside triphosphate. GTP + H2O <=> Formamidopyrimidine nucleoside triphosphate (R00428, EC 3.5.4.16). Catalysed by GTP cyclohydrolase IA: folE (SMUL_2997); GTP cyclohydrolase I: SMUL_2295.
(2) Formamidopyrimidine nucleoside triphosphate => 2,5-Diaminopyrimidine nucleoside triphosphate. Formamidopyrimidine nucleoside triphosphate + H2O <=> 2,5-Diaminopyrimidine nucleoside triphosphate + Formate (R05046, EC 3.5.4.16). Catalysed by GTP cyclohydrolase IA: folE; GTP cyclohydrolase I: SMUL_2295.
(3) 2,5-Diaminopyrimidine nucleoside triphosphate <=> 2,5-Diamino-6-(5'-triphosphoryl-3',4'-trihydroxy-2'-oxopentyl)-amino-4-oxopyrimidine (R05048, EC 3.5.4.16). Catalysed by GTP cyclohydrolase IA: folE; GTP cyclohydrolase I: SMUL_2295.
(4) 2,5-Diamino-6-(5'-triphosphoryl-3',4'-trihydroxy-2'-oxopentyl)-amino-4-oxopyrimidine => 7,8-Dihydroneopterin 3'-triphosphate. 7,8-Dihydroneopterin 3'-triphosphate + H2O <=> 2,5-Diamino-6-(5'-triphosphoryl-3',4'-trihydroxy-2'-oxopentyl)-amino-4-oxopyrimidine (R04639, EC 3.5.4.16). Catalysed by GTP cyclohydrolase IA: folE; GTP cyclohydrolase I: SMUL_2295.
(5) 7,8-Dihydroneopterin 3'-triphosphate => 6-Carboxy-5,6,7,8-tetrahydropterin. 7,8-Dihydroneopterin 3'-triphosphate + H2O <=> 6-Carboxy-5,6,7,8-tetrahydropterin + Acetaldehyde + Triphosphate (R09959, EC 4.1.2.50). Catalysed by 6-pyruvoyltetrahydropterin/6-carboxytetrahydropterin synthase: queD (SMUL_2610).
(6) 6-Carboxy-5,6,7,8-tetrahydropterin => 7-Carboxy-7-carbaguanine. 6-Carboxy-5,6,7,8-tetrahydropterin <=> 7-Carboxy-7-carbaguanine + Ammonia (R10002, EC 4.3.99.3). Catalysed by 7-carboxy-7-deazaguanine synthase: queE (SMUL_2609).
(7) 7-Carboxy-7-carbaguanine => 7-Cyano-7-carbaguanine. 2 ATP + Ammonia + 7-Carboxy-7-carbaguanine <=> 2 AMP + 2 Diphosphate + 7-Cyano-7-carbaguanine (R09978, EC 6.3.4.20). Catalysed by 7-cyano-7-deazaguanine synthase: queC (SMUL_2608).
(8) 7-Cyano-7-carbaguanine => 7-Aminomethyl-7-carbaguanine. 7-Aminomethyl-7-carbaguanine + 2 NADP+ <=> 7-Cyano-7-carbaguanine + 2 NADPH + 2 H+ (R07605, EC 1.7.1.13). Catalysed by 7-cyano-7-deazaguanine reductase: queF (SMUL_0005).

Molybdenum cofactor biosynthesis, GTP => molybdenum cofactor (module M00880, complete in this genome)
(1) GTP => (8S)-3',8-Cyclo-7,8-dihydroguanosine 5'-triphosphate. GTP + S-Adenosyl-L-methionine + Reduced acceptor <=> (8S)-3',8-Cyclo-7,8-dihydroguanosine 5'-triphosphate + 5'-Deoxyadenosine + L-Methionine + Acceptor (R09394, EC 4.1.99.22). Catalysed by GTP 3',8-cyclase: moaA (SMUL_0220).
(2) (8S)-3',8-Cyclo-7,8-dihydroguanosine 5'-triphosphate => Precursor Z. (8S)-3',8-Cyclo-7,8-dihydroguanosine 5'-triphosphate + H2O <=> Precursor Z + Diphosphate (R11372, EC 4.6.1.17). Catalysed by cyclic pyranopterin monophosphate synthase: moaC (SMUL_3237).
(3) Precursor Z => Molybdopterin. Precursor Z + 2 Thiocarboxy-[sulfur-carrier protein] <=> Molybdopterin + 2 Sulfur-carrier protein (R09395, EC 2.8.1.12). Catalysed by molybdopterin synthase catalytic subunit: moaE (SMUL_2992).
(4) Molybdopterin => Adenylated molybdopterin. ATP + Molybdopterin <=> Diphosphate + Adenylated molybdopterin (R09726, EC 2.7.7.75). Catalysed by molybdopterin adenylyltransferase: SMUL_1916.
(5) Adenylated molybdopterin => Molybdoenzyme molybdenum cofactor. Adenylated molybdopterin + Molybdate <=> Molybdoenzyme molybdenum cofactor + AMP + H2O (R09735, EC 2.10.1.1). Catalysed by molybdopterin molybdotransferase: moeA1 (SMUL_0221), moeA2 (SMUL_1664), moeA (SMUL_2991).

Tetrahydrofolate biosynthesis, GTP => THF (module M00126, partly present)
(1) GTP => Formamidopyrimidine nucleoside triphosphate. Reaction R00428 (folE, SMUL_2295), as in step 1 of module M00988.
(2) Formamidopyrimidine nucleoside triphosphate => 2,5-Diaminopyrimidine nucleoside triphosphate. Reaction R05046 (folE, SMUL_2295), as in step 2 of module M00988.
(3) 2,5-Diaminopyrimidine nucleoside triphosphate => 2,5-Diamino-6-(5'-triphosphoryl-3',4'-trihydroxy-2'-oxopentyl)-amino-4-oxopyrimidine. Reaction R05048 (folE, SMUL_2295), as in step 3 of module M00988.
(4) 2,5-Diamino-6-(5'-triphosphoryl-3',4'-trihydroxy-2'-oxopentyl)-amino-4-oxopyrimidine => 7,8-Dihydroneopterin 3'-triphosphate. Reaction R04639 (folE, SMUL_2295), as in step 4 of module M00988.
(5) 7,8-Dihydroneopterin 3'-triphosphate => Dihydroneopterin phosphate. Reaction R04638. No gene is listed for this step.
(6) Dihydroneopterin phosphate => 7,8-Dihydroneopterin. Reaction R04621. No gene is listed for this step.
(7) 7,8-Dihydroneopterin => 6-(Hydroxymethyl)-7,8-dihydropterin. 7,8-Dihydroneopterin <=> Glycolaldehyde + 6-(Hydroxymethyl)-7,8-dihydropterin (R03504, EC 4.1.2.25). Catalysed by 7,8-dihydroneopterin aldolase/epimerase/oxygenase: SMUL_0315.
(8) 6-(Hydroxymethyl)-7,8-dihydropterin => 6-Hydroxymethyl-7,8-dihydropterin diphosphate. ATP + 6-(Hydroxymethyl)-7,8-dihydropterin <=> AMP + 6-Hydroxymethyl-7,8-dihydropterin diphosphate (R03503, EC 2.7.6.3). Catalysed by 2-amino-4-hydroxy-6-hydroxymethyldihydropteridine diphosphokinase: folK (SMUL_0377).
(9) From the product of step 7: 6-(Hydroxymethyl)-7,8-dihydropterin => Dihydropteroate. 6-(Hydroxymethyl)-7,8-dihydropterin + 4-Aminobenzoate <=> Dihydropteroate + H2O (R03066, EC 2.5.1.15). Catalysed by dihydropteroate synthase: folP (SMUL_1956).
(10) From the product of step 8: 6-Hydroxymethyl-7,8-dihydropterin diphosphate => Dihydropteroate. 6-Hydroxymethyl-7,8-dihydropterin diphosphate + 4-Aminobenzoate <=> Diphosphate + Dihydropteroate (R03067, EC 2.5.1.15). Catalysed by dihydropteroate synthase: folP.
(11) Dihydropteroate => Dihydrofolate. ATP + Dihydropteroate + L-Glutamate <=> ADP + Orthophosphate + Dihydrofolate (R02237, EC 6.3.2.12, 6.3.2.17). Catalysed by dihydrofolate synthase / folylpolyglutamate synthase: folC (SMUL_2254).
(12) Dihydrofolate <=> Tetrahydrofolate. Reaction R00936 or R00939. No gene is listed for this step.

Further reactions
* GTP => 2,5-Diamino-6-(5-phospho-D-ribosylamino)pyrimidin-4(3H)-one. GTP + 4 H2O <=> Formate + 2,5-Diamino-6-(5-phospho-D-ribosylamino)pyrimidin-4(3H)-one + 2 Orthophosphate (R00425, EC 3.5.4.25). Catalysed by GTP cyclohydrolase II: ribA1 (SMUL_0532), ribA2 (SMUL_1527); 3,4-dihydroxy 2-butanone 4-phosphate synthase / GTP cyclohydrolase II: ribB2 (SMUL_1181), ribB (SMUL_1528).
* 7,8-Dihydroneopterin 3'-triphosphate => 6-Pyruvoyltetrahydropterin. 7,8-Dihydroneopterin 3'-triphosphate <=> 6-Pyruvoyltetrahydropterin + Triphosphate (R04286, EC 4.2.3.12). Catalysed by 6-pyruvoyltetrahydropterin/6-carboxytetrahydropterin synthase: queD.
* 7,8-Dihydroneopterin => 7,8-Dihydroxanthopterin. 7,8-Dihydroneopterin + Oxygen <=> 7,8-Dihydroxanthopterin + Formate + Glycolaldehyde (R11037, EC 1.13.11.81). Catalysed by 7,8-dihydroneopterin aldolase/epimerase/oxygenase: SMUL_0315.
* 7,8-Dihydroneopterin <=> 7,8-Dihydromonapterin (R11073, EC 5.1.99.8). Catalysed by 7,8-dihydroneopterin aldolase/epimerase/oxygenase: SMUL_0315.
* 4-(beta-D-Ribofuranosyl)aniline 5'-phosphate + 6-Hydroxymethyl-7,8-dihydropterin diphosphate => N-[(7,8-Dihydropterin-6-yl)methyl]-4-(beta-D-ribofuranosyl)aniline 5'-phosphate. 6-Hydroxymethyl-7,8-dihydropterin diphosphate + 4-(beta-D-Ribofuranosyl)aniline 5'-phosphate <=> N-[(7,8-Dihydropterin-6-yl)methyl]-4-(beta-D-ribofuranosyl)aniline 5'-phosphate + Diphosphate (R10339, EC 2.5.1.105). Catalysed by 7,8-dihydropterin-6-yl-methyl-4-(beta-D-ribofuranosyl)aminobenzene 5'-phosphate synthase: SMUL_2971.
* Tetrahydrofolate <=> THF-L-glutamate. ATP + Tetrahydrofolate + L-Glutamate <=> ADP + Orthophosphate + THF-L-glutamate (R00942, EC 6.3.2.17). Catalysed by dihydrofolate synthase / folylpolyglutamate synthase: folC.
* Molybdoenzyme molybdenum cofactor => Guanylyl molybdenum cofactor. Molybdoenzyme molybdenum cofactor + GTP <=> Guanylyl molybdenum cofactor + Diphosphate (R11581, EC 2.7.7.77). Catalysed by molybdenum cofactor guanylyltransferase: mobA (SMUL_3229).
* Molybdoenzyme molybdenum cofactor => Cytidylyl molybdenum cofactor. Molybdoenzyme molybdenum cofactor + CTP <=> Cytidylyl molybdenum cofactor + Diphosphate (R11582, EC 2.7.7.76). Catalysed by molybdenum cofactor cytidylyltransferase: SMUL_2093.
* Chorismate => 4-Amino-4-deoxychorismate. Chorismate + L-Glutamine <=> 4-Amino-4-deoxychorismate + L-Glutamate (R01716, EC 2.6.1.85). Catalysed by para-aminobenzoate synthetase component I: SMUL_2277.
* 4-Amino-4-deoxychorismate => 4-Aminobenzoate. 4-Amino-4-deoxychorismate <=> 4-Aminobenzoate + Pyruvate (R05553, EC 4.1.3.38). Catalysed by 4-amino-4-deoxychorismate lyase: SMUL_2276.
* THF-polyglutamate <=> THF-polyglutamate. ATP + THF-polyglutamate(n) + L-Glutamate <=> ADP + Orthophosphate + THF-polyglutamate(n+1) (R04241, EC 6.3.2.17). Catalysed by dihydrofolate synthase / folylpolyglutamate synthase: folC.

Modules complete in this genome
* Molybdenum cofactor biosynthesis, GTP => molybdenum cofactor (M00880)
* PreQ1 biosynthesis, GTP => 7-Aminomethyl-7-deazaguanine (M00988)
